Fatty acid beta-oxidation in Algoriphagus yeomjeoni

Class: Lipid metabolism. Proteins placed by automatic annotation (unreviewed entries).

Member: 3-hydroxyacyl-CoA dehydrogenase (EC 1.1.1.35). Genes: LV83_00212 (A0A327PSZ6)
  a (3S)-3-hydroxyacyl-CoA + NAD(+) = a 3-oxoacyl-CoA + NADH + H(+) [RHEA:22432]
